# Mycoplasma sp. 06067-C1-B144P-99-0482-3

Carbohydrate-active enzymes of this genome, by CAZy family (locus or protein name [GenBank protein]).
Taxonomy ID: 3117438
Lineage: cellular organisms; Bacteria; Bacillati; Mycoplasmatota; Mollicutes; Mycoplasmatales; Mycoplasmataceae; Mycoplasma; unclassified Mycoplasma
Glycoside Hydrolases (GH) in 7 proteins; GlycosylTransferases (GT) in 2 proteins; Carbohydrate Esterases (CE) in 1 proteins; Carbohydrate-Binding Modules (CBM) in 2 proteins

GH13 (2): V2P32_00960 [XWT81568.1]; V2P32_01525 [XWT81669.1]
GH31 (1): V2P32_01275 [XWT81625.1]
GH65 (1): V2P32_00955 [XWT81567.1]
GH170 (1): V2P32_03435 (fragment) [XWT81085.1]
GT2 (1): V2P32_00220 [XWT81442.1]
GTnc (1): V2P32_01395 [XWT81647.1]
CE9 (1): V2P32_02495 (NagA) [XWT81837.1]
CBM34+GH13 (2): V2P32_00810 [XWT81540.1]; V2P32_00805 [XWT81539.1]